# Lipid metabolism > lipid trafficking > endoplasmic reticulum-plastid lipid transfer > TGD lipid importer complex > permease component TGD1

Organism: Actinidia chinensis
Source: MapMan bin assignment (PLAZA 5.0)

Genes assigned to this bin (1):
- Actinidia35920

Identifier: 5.8.2.2.1
Parent bin: Lipid metabolism > lipid trafficking > endoplasmic reticulum-plastid lipid transfer > TGD lipid importer complex
